Pathway: Pentose and glucuronate interconversions - Drosophila persimilis
KEGG pathway dpe00040
Organism: Drosophila persimilis (Eukaryotes > Animals > Insects > Diptera)
Genes are placed on KEGG's reference pathway by orthology. The organism may not use every step.
Class: Metabolism > Carbohydrate metabolism

## Glucuronate pathway (uronate pathway) (module M00014, complete in this genome)
1. UDP-glucose <=> UDP-glucuronate. UDP-glucose + H2O + 2 NAD+ <=> UDP-glucuronate + 2 NADH + 2 H+ (R00286, EC 1.1.1.22). Catalysed by UDPglucose 6-dehydrogenase: sgl (6603030).
2. UDP-glucuronate <=> beta-D-Glucuronoside. UDP-glucuronate + ROH <=> UDP + beta-D-Glucuronoside (R01383, EC 2.4.1.17). Catalysed by glucuronosyltransferase: 6588742, Ugt307A1 (6595462), Ugt37E1 (6589243), 6594478, Ugt35A1 (6594480), 6593809, Ugt37D1 (6589242), Ugt316A1 (6601498), Ugt49B1 (6591137), Ugt36A1 (6589028), 6588740, Ugt36F1 (6588738), 6588739, 6588699, Ugt37C2 (6589244), 6593810, Ugt35C1 (6594076), Ugt302K1 (6594473), Ugt304A1 (6594481), Ugt303A1 (6594482), Ugt317A1 (6595368), Ugt301D1 (113565648), 6593808, Ugt49C1 (6591138).
3. beta-D-Glucuronoside => D-Glucuronate. H2O + beta-D-Glucuronoside <=> D-Glucuronate + Alcohol (R01478, EC 3.2.1.31). Catalysed by beta-glucuronidase: 6601542, 6601543.
4. D-Glucuronate <=> L-Gulonate. L-Gulonate + NADP+ <=> D-Glucuronate + NADPH + H+ (R01481, EC 1.1.1.2). Catalysed by alcohol dehydrogenase (NADP+): 6587327.
5. L-Gulonate <=> 3-Dehydro-L-gulonate. L-Gulonate + NAD+ <=> 3-Dehydro-L-gulonate + NADH + H+ (R02640, EC 1.1.1.45). Catalysed by L-gulonate 3-dehydrogenase: Had1 (6603093), Had2 (6590724).
6. 3-Dehydro-L-gulonate <=> L-Xylulose. Reaction R01905. No gene is listed for this step.
7. L-Xylulose <=> Xylitol. Xylitol + NADP+ <=> L-Xylulose + NADPH + H+ (R01904, EC 1.1.1.10). Catalysed by L-xylulose reductase: 6603101.
8. Xylitol <=> D-Xylulose. Xylitol + NAD+ <=> D-Xylulose + NADH + H+ (R01896, EC 1.1.1.14). Catalysed by L-iditol 2-dehydrogenase: 6594138, Sodh1 (6591504), Sodh2 (6594023).
9. D-Xylulose <=> D-Xylulose 5-phosphate. ATP + D-Xylulose <=> ADP + D-Xylulose 5-phosphate (R01639, EC 2.7.1.17). Catalysed by xylulokinase: 6588569.

## Further reactions
- D-Glucose 1-phosphate => UDP-glucose. UTP + D-Glucose 1-phosphate <=> Diphosphate + UDP-glucose (R00289, EC 2.7.7.9). Catalysed by UTP--glucose-1-phosphate uridylyltransferase: UGP (6602718).
- Xylitol <=> D-Xylose. Xylitol + NADP+ <=> D-Xylose + NADPH + H+ (R01431, EC 1.1.1.21). Catalysed by aldehyde reductase: Akr1B (6598863), 6600993, 6590279, 6598881, ARY (6602920).
- D-Xylose => D-Xylonolactone. D-Xylose + NADP+ <=> D-Xylonolactone + NADPH + H+ (R01430, EC 1.1.1.179). Catalysed by dihydrodiol dehydrogenase / D-xylose 1-dehydrogenase (NADP): 6589434, 6589435, 6589241.
- D-Ribulose 5-phosphate <=> D-Xylulose 5-phosphate (R01529, EC 5.1.3.1). Catalysed by ribulose-phosphate 3-epimerase: Rpe (6602066).
- D-Ribulose <=> D-Ribulose 5-phosphate. ATP + D-Ribulose <=> ADP + D-Ribulose 5-phosphate (R01526, EC 2.7.1.47). Catalysed by D-ribulokinase: 6600986.
- L-Arabitol <=> L-Arabinose. L-Arabitol + NAD+ <=> L-Arabinose + NADH + H+ (R01758, EC 1.1.1.21). Catalysed by aldehyde reductase: Akr1B, 6600993, 6590279, 6598881, ARY.
- L-Arabitol <=> L-Arabinose. L-Arabitol + NADP+ <=> L-Arabinose + NADPH + H+ (R01759, EC 1.1.1.21). Catalysed by aldehyde reductase: Akr1B, 6600993, 6590279, 6598881, ARY.

## Modules complete in this genome
- Glucuronate pathway (uronate pathway) (M00014)
